# Cysteine and methionine metabolism - Paracoccus contaminans
KEGG pathway pcon00270
Organism: Paracoccus contaminans (Prokaryotes > Bacteria > Alphaproteobacteria > Paracoccus)
Projected from a reference pathway through KEGG orthologs, so not all of it need apply to this organism.
Class: Metabolism > Amino acid metabolism

[Cysteine biosynthesis, serine => cysteine (module M00021, complete in this genome)]
Step 1: L-Serine <=> O-Acetyl-L-serine. L-Serine + Acetyl-CoA <=> O-Acetyl-L-serine + CoA (R00586, EC 2.3.1.30). Catalysed by serine O-acetyltransferase: B0A89_09255.
Step 2: O-Acetyl-L-serine + Hydrogen sulfide => L-Cysteine. O-Acetyl-L-serine + Hydrogen sulfide <=> L-Cysteine + Acetate (R00897, EC 2.5.1.47). Catalysed by cysteine synthase: B0A89_00320.

[Methionine biosynthesis, aspartate => homoserine => methionine (module M00017, partly present)]
Step 1: L-Aspartate => 4-Phospho-L-aspartate. ATP + L-Aspartate <=> ADP + 4-Phospho-L-aspartate (R00480, EC 2.7.2.4). Catalysed by aspartate kinase: B0A89_03500.
Step 2: 4-Phospho-L-aspartate => L-Aspartate 4-semialdehyde. L-Aspartate 4-semialdehyde + Orthophosphate + NADP+ <=> 4-Phospho-L-aspartate + NADPH + H+ (R02291, EC 1.2.1.11). Catalysed by aspartate-semialdehyde dehydrogenase: B0A89_05970.
Step 3: L-Aspartate 4-semialdehyde <=> L-Homoserine. L-Homoserine + NAD+ <=> L-Aspartate 4-semialdehyde + NADH + H+ (R01773, EC 1.1.1.3). Catalysed by homoserine dehydrogenase: B0A89_13710. Alternatively: L-Homoserine + NADP+ <=> L-Aspartate 4-semialdehyde + NADPH + H+ (R01775, EC 1.1.1.3). Catalysed by homoserine dehydrogenase: B0A89_13710.
Step 4: L-Homoserine <=> O-Succinyl-L-homoserine. Succinyl-CoA + L-Homoserine <=> CoA + O-Succinyl-L-homoserine (R01777, EC 2.3.1.46). Catalysed by homoserine O-succinyltransferase/O-acetyltransferase: B0A89_11785.
Step 5: O-Succinyl-L-homoserine => L-Cystathionine. Reaction R03260. No gene is listed for this step.
Step 6: From the product of step 3: L-Homoserine => O-Phospho-L-homoserine. Reaction R01771. No gene is listed for this step.
Step 7: O-Phospho-L-homoserine => L-Cystathionine. Reaction R13363. No gene is listed for this step.
Step 8: L-Cystathionine => L-Homocysteine. L-Cystathionine + H2O <=> L-Homocysteine + Ammonia + Pyruvate (R01286, EC 4.4.1.13). Catalysed by cysteine-S-conjugate beta-lyase: B0A89_02960.
Step 9: L-Homocysteine => L-Methionine. 5-Methyltetrahydrofolate + L-Homocysteine <=> Tetrahydrofolate + L-Methionine (R00946, EC 2.1.1.13). Catalysed by 5-methyltetrahydrofolate--homocysteine methyltransferase: B0A89_00465.

[Methionine degradation (module M00035, partly present)]
Step 1: L-Methionine => S-Adenosyl-L-methionine. Orthophosphate + Diphosphate + S-Adenosyl-L-methionine <=> ATP + L-Methionine + H2O (R00177, EC 2.5.1.6). Catalysed by S-adenosylmethionine synthetase: B0A89_11640.
Step 2: S-Adenosyl-L-methionine => S-Adenosyl-L-homocysteine. S-Adenosyl-L-methionine + DNA cytosine <=> S-Adenosyl-L-homocysteine + 5-Methylcytosine in DNA (R04858, EC 2.1.1.37). Catalysed by DNA (cytosine-5)-methyltransferase 1: B0A89_02595, B0A89_10930, B0A89_12375, B0A89_12800.
Step 3: S-Adenosyl-L-homocysteine => L-Homocysteine. S-Adenosyl-L-homocysteine + H2O <=> Adenosine + L-Homocysteine (R00192, EC 3.13.2.1). Catalysed by adenosylhomocysteinase: B0A89_05020.
Step 4: L-Serine + L-Homocysteine => L-Cystathionine. Reaction R01290. No gene is listed for this step.

[Further reactions]
  5'-Methylthioadenosine => 5-Methylthio-D-ribose. 5'-Methylthioadenosine + H2O <=> Adenine + 5-Methylthio-D-ribose (R01401, EC 3.2.2.9). Catalysed by adenosylhomocysteine nucleosidase: B0A89_11755.
  5'-Methylthioadenosine => S-Methyl-5-thio-D-ribose 1-phosphate. 5'-Methylthioadenosine + Orthophosphate <=> Adenine + S-Methyl-5-thio-D-ribose 1-phosphate (R01402, EC 2.4.2.28). Catalysed by purine-nucleoside/S-methyl-5'-thioadenosine phosphorylase / adenosine deaminase: B0A89_09970.
  S-Adenosyl-L-homocysteine => S-Ribosyl-L-homocysteine. S-Adenosyl-L-homocysteine + H2O <=> S-Ribosyl-L-homocysteine + Adenine (R00194, EC 3.2.2.9). Catalysed by adenosylhomocysteine nucleosidase: B0A89_11755.
  Methanethiol => L-Methionine. O-Acetyl-L-homoserine + Methanethiol <=> L-Methionine + Acetate (R00651, EC 2.5.1.49). Catalysed by O-acetylhomoserine (thiol)-lyase: B0A89_10045.
  L-Homoserine => O-Acetyl-L-homoserine. Acetyl-CoA + L-Homoserine <=> CoA + O-Acetyl-L-homoserine (R01776, EC 2.3.1.31). Catalysed by homoserine O-succinyltransferase/O-acetyltransferase: B0A89_11785.
  O-Acetyl-L-homoserine => L-Homocysteine. O-Acetyl-L-homoserine + Hydrogen sulfide <=> L-Homocysteine + Acetate (R01287, EC 2.5.1.49). Catalysed by O-acetylhomoserine (thiol)-lyase: B0A89_10045.
  O-Acetyl-L-homoserine => L-Homocysteine. O-Acetyl-L-homoserine + Thiosulfate + Thioredoxin + H+ <=> L-Homocysteine + Sulfite + Thioredoxin disulfide + Acetate (R02026). Catalysed by O-acetylhomoserine (thiol)-lyase: B0A89_10045.
  2-Oxobutanoate <=> (S)-2-Aminobutanoate. (S)-2-Aminobutanoate + 2-Oxoglutarate <=> 2-Oxobutanoate + L-Glutamate (R10991, EC 2.6.1.42). Catalysed by branched-chain amino acid aminotransferase: B0A89_03575.
  (S)-2-Aminobutanoate => gamma-L-Glutamyl-L-2-aminobutyrate. ATP + L-Glutamate + (S)-2-Aminobutanoate <=> ADP + Orthophosphate + gamma-L-Glutamyl-L-2-aminobutyrate (R10993, EC 6.3.2.2). Catalysed by glutamate---cysteine ligase: B0A89_09765.
  gamma-L-Glutamyl-L-2-aminobutyrate => Ophthalmate. ATP + gamma-L-Glutamyl-L-2-aminobutyrate + Glycine <=> ADP + Orthophosphate + Ophthalmate (R10994, EC 6.3.2.3). Catalysed by glutathione synthase: B0A89_07210.
  O-Succinyl-L-homoserine => L-Homocysteine. O-Succinyl-L-homoserine + Hydrogen sulfide <=> L-Homocysteine + Succinate (R01288, EC 2.5.1.-). Catalysed by O-succinylhomoserine sulfhydrylase: B0A89_10510.
  L-Cysteine <=> Pyruvate. L-Cysteine + H2O <=> Hydrogen sulfide + Pyruvate + Ammonia (R00782, EC 4.4.1.13). Catalysed by cysteine-S-conjugate beta-lyase: B0A89_02960.
  3-Sulfino-L-alanine => 3-Sulfinylpyruvate. 3-Sulfino-L-alanine + 2-Oxoglutarate <=> 3-Sulfinylpyruvate + L-Glutamate (R02619, EC 2.6.1.1). Catalysed by aspartate aminotransferase: B0A89_08085; aspartate aminotransferase: B0A89_03070.
  Mercaptopyruvate => Pyruvate. Mercaptopyruvate + Thioredoxin <=> Hydrogen sulfide + Pyruvate + Thioredoxin disulfide (R03105, EC 2.8.1.2). Catalysed by thiosulfate/3-mercaptopyruvate sulfurtransferase: B0A89_03065, B0A89_10455.
  L-Cysteine <=> Mercaptopyruvate. L-Cysteine + 2-Oxoglutarate <=> Mercaptopyruvate + Glutamate (R00896, EC 2.6.1.1). Catalysed by aspartate aminotransferase: B0A89_08085; aspartate aminotransferase: B0A89_03070.
  L-Cysteate <=> 3-Sulfopyruvate. L-Cysteate + 2-Oxoglutarate <=> 3-Sulfopyruvate + L-Glutamate (R02433, EC 2.6.1.1). Catalysed by aspartate aminotransferase: B0A89_08085; aspartate aminotransferase: B0A89_03070.
  L-Cystine => Thiocysteine. L-Cystine + H2O <=> Pyruvate + Ammonia + Thiocysteine (R02408, EC 4.4.1.13). Catalysed by cysteine-S-conjugate beta-lyase: B0A89_02960.
  L-Serine => Dehydroalanine. L-Serine <=> Dehydroalanine + H2O (R00590, EC 4.3.1.17). Catalysed by L-serine dehydratase: B0A89_08405.
  O-Phospho-L-serine <=> 3-Phosphonooxypyruvate. O-Phospho-L-serine + 2-Oxoglutarate <=> 3-Phosphonooxypyruvate + L-Glutamate (R04173, EC 2.6.1.52). Catalysed by phosphoserine aminotransferase: B0A89_08205.
  3-Phosphonooxypyruvate <=> 3-Phospho-D-glycerate. 3-Phospho-D-glycerate + NAD+ <=> 3-Phosphonooxypyruvate + NADH + H+ (R01513, EC 1.1.1.95). Catalysed by D-3-phosphoglycerate dehydrogenase / 2-oxoglutarate reductase: B0A89_08200.
  O-Phospho-L-serine => L-Cysteine. O-Phospho-L-serine + Hydrogen sulfide <=> L-Cysteine + Orthophosphate (R07274, EC 2.5.1.47). Catalysed by cysteine synthase: B0A89_00320.
  L-Methionine S-oxide => L-Methionine. L-Methionine + Thioredoxin disulfide + H2O <=> L-Methionine S-oxide + Thioredoxin (R02025, EC 1.8.4.14). Catalysed by L-methionine (R)-S-oxide reductase: B0A89_05880.
  (2R)-3-Sulfolactate <=> 3-Sulfopyruvate. (2R)-3-Sulfolactate + NAD+ <=> 3-Sulfopyruvate + NADH + H+ (R07136, EC 1.1.1.37). Catalysed by malate dehydrogenase: B0A89_09540.

[Modules complete in this genome]
  Cysteine biosynthesis, serine => cysteine (M00021)
